# Streptomycin biosynthesis - Fructilactobacillus lindneri
KEGG pathway lle00521
Organism: Fructilactobacillus lindneri (Prokaryotes > Bacteria > Bacilli > Fructilactobacillus)
Genes are placed on KEGG's reference pathway by orthology. The organism may not use every step.
Class: Metabolism > Biosynthesis of other secondary metabolites

[Reactions]
D-Glucose 1-phosphate <=> D-Glucose 6-phosphate (R08639, EC 5.4.2.2). Catalysed by phosphoglucomutase: AYR59_02850.
D-Glucose => D-Glucose 6-phosphate. ATP + D-Glucose <=> ADP + D-Glucose 6-phosphate (R00299, EC 2.7.1.2). Catalysed by glucokinase: AYR59_05810.
